Type IV secretion system in Plantactinospora BB1

Genome GCF_003030385.1 (Actinomycetota); 2 of 18 orthologous groups present.

- VirB4, Type IV secretion system ATPase VirB4 (COG3451): C6W10_RS07260 (WP_107257384.1, 1160 aa)
- TraF, Type IV secretion/DNA transfer system protease TraF (COG4959): C6W10_RS12625 (WP_234361727.1, 172 aa), C6W10_RS13965 (WP_107258447.1, 301 aa), C6W10_RS25610 (WP_107261175.1, 180 aa)
Not found in this genome: VirB1 (COG6031), VirB2 (COG3838), VirB3 (COG3702), VirB5 (COG6032), VirB6 (COG3704), VirB7 (COG6033), VirB8 (COG3736), VirB9 (COG3504), VirB10 (COG2948), VirB11 (COG0630), VirD2 (COG3843), VirD4 (COG3505), VirJ (COG3946), TrbD (COG5268), TrbF (COG3701), TrbL (COG3846)
